MapMan bin: Lipid metabolism > fatty acid biosynthesis > endoplasmic reticulum-localized fatty acid elongase (FAE) system > fatty acid elongation complex > 3-ketoacyl-CoA reductase (KCR)
Species: Populus trichocarpa
Database: MapMan bin assignment (PLAZA 5.0)
Identifier: 5.1.6.1.1
Parent bin: Lipid metabolism > fatty acid biosynthesis > endoplasmic reticulum-localized fatty acid elongase (FAE) system > fatty acid elongation complex

Genes assigned to this bin (5):
LOC7477062, LOC7477063, LOC7477061, LOC7494803, LOC7494801
